lactate biosynthesis (archaea) in Minicystis rosea
Subsystem of Minicystis-rosea (paromita98/RECONSTRUCTION-OF-GENOME-SCALE-METABOLIC-MODEL), a genome-scale metabolic model of Minicystis rosea. It holds 3 reactions and 7 genes.

- H2O + NAD + 2-Oxopropanal → Pyruvate + 2 H+ + NADH in the cytosol. Pyruvaldehyde:NAD+ oxidoreductase (EC 1.2.1.22), encoded by NZ_CP016211_1_13020387_13018873 or NZ_CP016211_1_14442815_14441388 or NZ_CP016211_1_15517313_15515907 or NZ_CP016211_1_2927564_2926212 or NZ_CP016211_1_3995247_3993802 or NZ_CP016211_1_6728941_6727532.
- L-Fuculose1-phosphate ⇌ Glycerone-phosphate + L-Lactaldehyde in the cytosol. L-Fuculose-1-phosphate lactaldehyde-lyase (EC 4.1.2.17), encoded by NZ_CP016211_1_1801476_1802174.
- H2O + NAD + L-Lactaldehyde → 2 H+ + NADH + L-Lactate in the cytosol. (S)-lactaldehyde:NAD+ oxidoreductase (EC 1.2.1.21), encoded by NZ_CP016211_1_13020387_13018873 or NZ_CP016211_1_14442815_14441388 or NZ_CP016211_1_15517313_15515907 or NZ_CP016211_1_2927564_2926212 or NZ_CP016211_1_3995247_3993802 or NZ_CP016211_1_6728941_6727532.

Genes: NZ_CP016211_1_13020387_13018873, NZ_CP016211_1_14442815_14441388, NZ_CP016211_1_15517313_15515907, NZ_CP016211_1_2927564_2926212, NZ_CP016211_1_3995247_3993802, NZ_CP016211_1_6728941_6727532, NZ_CP016211_1_1801476_1802174